One subsystem of EMBL GEMs Streptomyces autolyticus CGMCC0516, a genome-scale metabolic model of Streptomyces autolyticus CGMCC0516: 3 reactions and 3 genes.
The model file names no subsystems; reactions are grouped by the subsystem or pathway that their identifiers have in BiGG, VMH, KEGG or MetaCyc, so a group may be only a fragment of its pathway.

- AMP + Inorganic triphosphate ⇌ ADP + Diphosphate in the cytosol. Adenylate kinase (Inorganic triphosphate) (EC 2.7.4.3), encoded by WP_069865195.1.
- ATP + Ammonium + UTP → ADP + CTP + 2 H+ + Phosphate in the cytosol. CTP synthase  NH3 (EC 6.3.4.2), encoded by WP_069868759.1.
- H+ + H2O + 5-Methylcytosine ⇌ Ammonium + Thymine in the cytosol. 5-Methylcytosine aminohydrolase (EC 3.5.4.1), encoded by WP_069861026.1.

Genes: WP_069865195.1, WP_069868759.1, WP_069861026.1

Subsystem: Nucleotide Metabolism